Organism: Amphiprion ocellaris. Proteins placed by automatic annotation (unreviewed entries).

Sub-pathway: CTP from UDP
Step 2 of 2: CTP synthase (glutamine hydrolyzing) (EC 6.3.4.2). Genes: ENSAOCG00000013027.2 (A0A3Q1B4U8), ENSAOCG00000021064.2 (A0A3Q1BND1)
  UTP + L-glutamine + ATP + H2O = CTP + L-glutamate + ADP + phosphate + 2 H(+) [RHEA:26426]

Pathway: CTP biosynthesis via de novo pathway (pyrimidine metabolism) in Amphiprion ocellaris.
